Lipoprotein biosynthesis (N-acyl transfer) in Alcanivorax sediminis

Class: Protein modification. Proteins placed by automatic annotation (unreviewed entries).

Member: apolipoprotein N-acyltransferase (EC 2.3.1.269). Genes: lnt (GFN93_07765, A0A6N7LVN7)
  N-terminal S-1,2-diacyl-sn-glyceryl-L-cysteinyl-[lipoprotein] + a glycerophospholipid = N-acyl-S-1,2-diacyl-sn-glyceryl-L-cysteinyl-[lipoprotein] + a 2-acyl-sn-glycero-3-phospholipid + H(+) [RHEA:48228]
